Organism: Paraglaciecola hydrolytica. Proteins placed by automatic annotation (unreviewed entries).

Sub-pathway: protoheme from protoporphyrin-IX
Step 1 of 1: protoporphyrin ferrochelatase (EC 4.98.1.1); coproporphyrin ferrochelatase (EC 4.99.1.9). Genes: hemH (AX660_09690, A0A136A5Q4)
  heme b + 2 H(+) = protoporphyrin IX + Fe(2+) [RHEA:22584]
  Fe-coproporphyrin III + 2 H(+) = coproporphyrin III + Fe(2+) [RHEA:49572]

Not placed at a step:
Other members. Genes: AX660_03250 (A0A148KKR4)

Pathway: protoheme biosynthesis (porphyrin-containing compound metabolism) in Paraglaciecola hydrolytica.
